Target: Wdcp
Organism: Rattus norvegicus (translated from human by orthology)
Identifier: A0A8I6A4H8

Regulation collected from pathway and interaction resources:
Plk1 activates Wdcp [HINT, PhosphoSite, SIGNOR; PMID 19596235, 32707033, 30297404]
Hck (Tyrosine-protein kinase HCK) acts on Wdcp [HPRD, PhosphoPoint, SPIKE; PMID 12029088, 17145710]
Binding partners, no direction known: A6HGE1 [HPRD, SPIKE; PMID 16169070, 17145710]; Rab35 [HPRD, SPIKE; PMID 16169070, 17145710]; Ruvbl1 [HINT, IntAct, SPIKE; PMID 17353931, 33961781, 35271311]; Ruvbl2 [HINT, IntAct, SPIKE; PMID 17353931, 33961781, 35271311, 17145710]